Organism: Bifidobacterium mongoliense DSM 21395. Proteins placed by automatic annotation (unreviewed entries).

Member. Genes: BMON_0740 (A0A087C0N5)
  a CDP-1,2-diacyl-sn-glycerol + 1D-myo-inositol 3-phosphate = a 1,2-diacyl-sn-glycero-3-phospho-(1D-myo-inositol-3-phosphate) + CMP + H(+) [RHEA:60504]
  1,2-di-(9Z-octadecenoyl)-sn-glycero-3-cytidine-5'-diphosphate + 1D-myo-inositol 3-phosphate = 1,2-di-(9Z-octadecenoyl)-sn-glycero-3-phospho-(1D-myo-inositol-3-phosphate) + CMP + H(+) [RHEA:61216]

Pathway: phosphatidylinositol phosphate biosynthesis (phospholipid metabolism) in Bifidobacterium mongoliense DSM 21395.
